# Carbon fixation in photosynthetic organisms - Pedobacter paludisoli MW01-1-1
KEGG pathway pedm00710
Organism: Pedobacter paludisoli MW01-1-1 (Prokaryotes > Bacteria > Bacteroidota > Sphingobacteriales)
Derived from the reference map by orthology, which does not show that the pathway is active here.
Only part of this genome's gene assignments is listed here.
Class: Metabolism > Energy metabolism

## Reactions
  3-Phospho-D-glyceroyl phosphate => D-Glyceraldehyde 3-phosphate. D-Glyceraldehyde 3-phosphate + Orthophosphate + NAD+ <=> 3-Phospho-D-glyceroyl phosphate + NADH + H+ (R01061, EC 1.2.1.12). Catalysed by glyceraldehyde 3-phosphate dehydrogenase (phosphorylating): gap (ACJVDK_18895).
  D-Glyceraldehyde 3-phosphate <=> Glycerone phosphate (R01015, EC 5.3.1.1). Catalysed by triosephosphate isomerase (TIM): tpiA (ACJVDK_06810).
